L-kynurenine degradation in Ptilonorhynchus violaceus

Class: Amino-acid degradation. Proteins placed by automatic annotation (unreviewed entries).

Sub-pathway: kynurenate from L-kynurenine
Step 1 of 2: kynurenine--oxoglutarate transaminase (EC 2.6.1.7); cysteine-S-conjugate beta-lyase (EC 4.4.1.13); kynurenine--glyoxylate transaminase (EC 2.6.1.63). Genes: Kyat3 (PTIVIO_R10822, A0A7K6BQ01)
  L-kynurenine + 2-oxoglutarate = kynurenate + L-glutamate + H2O [RHEA:65560]
  an S-substituted L-cysteine + H2O = a thiol + pyruvate + NH4(+) [RHEA:18121]
  L-kynurenine + glyoxylate = kynurenate + glycine + H2O [RHEA:65896]
  3-hydroxy-L-kynurenine + glyoxylate = xanthurenate + glycine + H2O [RHEA:65900]
